# Quorum sensing - Burkholderia multivorans ATCC 17616 (Tohoku)
KEGG pathway bmj02024
Organism: Burkholderia multivorans ATCC 17616 (Tohoku) (Prokaryotes > Bacteria > Betaproteobacteria > Burkholderia)
Genes are placed on KEGG's reference pathway by orthology. The organism may not use every step.
Class: Cellular Processes > Cellular community - prokaryotes

Interactions and regulation (reference wiring, genes placed by orthology)
Key: -> activation, -| inhibition, => induced expression, =| repressed expression, --- binding, -+- dissociation, ..> indirect effect, -/- lost interaction, ... state change.
BMULJ_05660 [qseC] -> qseB; kdpE (phosphorylation)
qseB => flhD; flhC
bmuI is linked to sdiA via N-Octanoyl-L-homoserine lactone
sdiA => bmuI
sdiA ..> adhA
rpfF is linked to BMULJ_03394 [gmr] via cis-2-Dodecenoic acid
BMULJ_03394 [gmr] ..> adhA
BMULJ_02505 [crp]/BMULJ_04195 [crp] => BMULJ_02562 [zur]
sdiA => BMULJ_01141 [qsmR]
BMULJ_01141 [qsmR] => flhC; flhD

Genes
hfqL (BMULJ_01518): host factor [K03666]
hfqS (BMULJ_01775): host factor [K03666]
trpE (BMULJ_00373): anthranilate synthase component I [K01657; EC 4.1.3.27]
trpG (BMULJ_00372): anthranilate synthase component II [K01658; EC 4.1.3.27]
bmuI (BMULJ_04533): N-acyl homoserine lactone synthase [K13061; EC 2.3.1.184]
aroF (BMULJ_00592): 3-deoxy-7-phosphoheptulonate synthase [K01626; EC 2.5.1.54]
aroF (BMULJ_05292): 3-deoxy-7-phosphoheptulonate synthase [K01626; EC 2.5.1.54]
BMULJ_05660: signal transduction histidine kinase [K07645; EC 2.7.13.3]
qseB (BMULJ_05659): OmpR family two-component system response regulator [K07666]
flhD (BMULJ_03104): flagellar transcriptional activator [K02403]
flhC (BMULJ_03103): flagellar transcriptional activator [K02402]
kdpE (BMULJ_02270): two-component system signal transduction response regulator [K07667]
trbB (BMULJ_00891): type IV secretion system protein [K20527; EC 7.4.2.8]
trbC (BMULJ_00890): type IV secretion system protein [K20528]
trbD (BMULJ_05896): type IV secretion system protein [K20529]
trbD (BMULJ_00889): type IV secretion system protein [K20529]
trbE (BMULJ_05895): type IV secretion system protein [K20530; EC 7.4.2.8]
trbE (BMULJ_00888): type IV secretion system protein [K20530; EC 7.4.2.8]
trbJ (BMULJ_00887): type IV secretion system protein [K20266]
trbJ (BMULJ_05894): type IV secretion system protein [K20266]
trbL (BMULJ_00885): type IV secretion system protein [K07344]
trbF (BMULJ_05954): putative type IV secretion system protein [K20531]
trbF (BMULJ_00884): type IV secretion system protein [K20531]
trbG (BMULJ_05953): type IV secretion system protein [K20532]
trbG (BMULJ_00883): type IV secretion system protein [K20532]
trbI (BMULJ_05952): type IV secretion system protein [K20533]
trbI (BMULJ_00882): type IV secretion system protein [K20533]
potD (BMULJ_06068): spermidine/putrescine transport system substrate-binding protein [K02055]
potD (BMULJ_01170): spermidine/putrescine transport system substrate-binding protein [K02055]
potD (BMULJ_01682): spermidine/putrescine transport system substrate-binding protein [K02055]
BMULJ_05528: ABC-type branched-chain amino acid transport system periplasmic component [K02055]
potD (BMULJ_05416): spermidine/putrescine transport system substrate-binding protein [K02055]
potD (BMULJ_03452): spermidine/putrescine transport system substrate-binding protein [K02055]
potD (BMULJ_03850): spermidine/putrescine transport system substrate-binding protein [K02055]
potD (BMULJ_04349): spermidine/putrescine transport system substrate-binding protein [K02055]
potC (BMULJ_06066): spermidine/putrescine transport system permease protein [K02053]
potC (BMULJ_05418): spermidine/putrescine transport system permease protein [K02053]
potC (BMULJ_05525): spermidine/putrescine transport system permease protein [K02053]
potC (BMULJ_01168): spermidine/putrescine transport system permease protein [K02053]
potC (BMULJ_01169): spermidine/putrescine transport system permease protein [K02053]
potC (BMULJ_01685): spermidine/putrescine transport system permease protein [K02053]
potC (BMULJ_03456): spermidine/putrescine transport system permease protein [K02053]
potC (BMULJ_03852): spermidine/putrescine transport system permease protein [K02053]
potB (BMULJ_05526): spermidine/putrescine transport system permease protein [K02054]
potB (BMULJ_05417): spermidine/putrescine transport system permease protein [K02054]
potB (BMULJ_06067): spermidine/putrescine transport system permease protein [K02054]
BMULJ_01684: ABC-type sugar transport system permease component [K02054]
potB (BMULJ_03457): spermidine/putrescine transport system permease protein [K02054]
potB (BMULJ_03851): spermidine/putrescine transport system permease protein [K02054]
potA (BMULJ_06069): spermidine/putrescine transport system ATP-binding protein [K02052]
potA (BMULJ_05419): spermidine/putrescine transport system ATP-binding protein [K02052]
potA (BMULJ_05527): spermidine/putrescine transport system ATP-binding protein [K02052]
potA (BMULJ_01167): spermidine/putrescine transport system ATP-binding protein [K02052]
BMULJ_01683: sulfate-transporting ATPase [K02052]
potA (BMULJ_03458): spermidine/putrescine transport system ATP-binding protein [K02052]
potA (BMULJ_03849): spermidine/putrescine transport system ATP-binding protein [K02052]
livK (BMULJ_01105): branched-chain amino acid transport system substrate-binding protein [K01999]
livK (BMULJ_03180): branched-chain amino acid transport system substrate-binding protein [K01999]
livK (BMULJ_03176): branched-chain amino acid transport system substrate-binding protein [K01999]
livK (BMULJ_02441): branched-chain amino acid transport system substrate-binding protein [K01999]
livK (BMULJ_02242): branched-chain amino acid transport system substrate-binding protein [K01999]
livK (BMULJ_03151): branched-chain amino acid transport system substrate-binding protein [K01999]
livK (BMULJ_03078): branched-chain amino acid transport system substrate-binding protein [K01999]
BMULJ_04245: ABC-type branched-chain amino acid transport system periplasmic component [K01999]
BMULJ_03545: ABC-type branched-chain amino acid transport system periplasmic component [K01999]
BMULJ_05114: ABC-type branched-chain amino acid transport system periplasmic component [K01999]
livK (BMULJ_05450): branched-chain amino acid transport system substrate-binding protein [K01999]
livK (BMULJ_03365): branched-chain amino acid transport system substrate-binding protein [K01999]
livK (BMULJ_03415): branched-chain amino acid transport system substrate-binding protein [K01999]
livK (BMULJ_03759): branched-chain amino acid transport system substrate-binding protein [K01999]
livK (BMULJ_04894): branched-chain amino acid transport system substrate-binding protein [K01999]
BMULJ_04018: ABC-type branched-chain amino acid transport system periplasmic component [K01999]
livH (BMULJ_01340): branched-chain amino acid transport system permease protein [K01997]
livH (BMULJ_03179): branched-chain amino acid transport system permease protein [K01997]
livH (BMULJ_03175): branched-chain amino acid transport system permease protein [K01997]
livH (BMULJ_02462): branched-chain amino acid transport system permease protein [K01997]
BMULJ_03416: branched-chain amino acid ABC-type transport system permease component [K01997]
livH (BMULJ_03760): branched-chain amino acid transport system permease protein [K01997]
livH (BMULJ_04893): branched-chain amino acid transport system permease protein [K01997]
livG (BMULJ_03174): branched-chain amino acid transport system ATP-binding protein [K01995]
livM (BMULJ_04892): branched-chain amino acid transport system permease protein [K01998]
livM (BMULJ_03761): branched-chain amino acid transport system permease protein [K01998]
livM (BMULJ_01341): branched-chain amino acid transport system permease protein [K01998]
livM (BMULJ_02461): branched-chain amino acid transport system permease protein [K01998]
livM (BMULJ_03178): branched-chain amino acid transport system permease protein [K01998]
livG (BMULJ_01342): branched-chain amino acid transport system ATP-binding protein [K01995]
livG (BMULJ_03182): branched-chain amino acid transport system ATP-binding protein [K01995]
livG (BMULJ_02460): branched-chain amino acid transport system ATP-binding protein [K01995]
BMULJ_03417: branched-chain amino acid transport system ATP-binding protein [K01995]
livG (BMULJ_03762): branched-chain amino acid transport system ATP-binding protein [K01995]
livG (BMULJ_04891): branched-chain amino acid transport system ATP-binding protein [K01995]
livF (BMULJ_01343): branched-chain amino acid transport system ATP-binding protein [K01996]
livF (BMULJ_02459): branched-chain amino acid transport system ATP-binding protein [K01996]
livF (BMULJ_03173): branched-chain amino acid transport system ATP-binding protein [K01996]
livF (BMULJ_03181): branched-chain amino acid transport system ATP-binding protein [K01996]
livF (BMULJ_03418): branched-chain amino acid transport system ATP-binding protein [K01996]
livF (BMULJ_03763): branched-chain amino acid transport system ATP-binding protein [K01996]
livF (BMULJ_04890): branched-chain amino acid transport system ATP-binding protein [K01996]
sdiA (BMULJ_04531): LuxR family transcriptional regulator [K19666]
rpfF (BMULJ_03395): putative enoyl-CoA hydratase/isomerase [K13816]
BMULJ_03394: signal transduction GGDEF/EAL domain protein [K14051; EC 3.1.4.52]
adhA (BMULJ_04809): cable pili-associated 22 kDa adhesin protein [K20276]
fadD (BMULJ_01520): long-chain fatty-acid-CoA ligase [K01897; EC 6.2.1.3]
fadD (BMULJ_00390): long-chain fatty-acid-CoA ligase [K01897; EC 6.2.1.3]
fadD (BMULJ_06137): long-chain fatty-acid-CoA ligase [K01897; EC 6.2.1.3]
fadD (BMULJ_00772): long-chain fatty-acid-CoA ligase [K01897; EC 6.2.1.3]
menE (BMULJ_02522): O-succinylbenzoic acid-CoA ligase [K01897; EC 6.2.1.3]
BMULJ_02505: Crp/Fnr family transcriptional regulator [K10914]
BMULJ_04195: Crp/Fnr family transcriptional regulator [K10914]
BMULJ_02562: putative Fur family transcriptional regulator [K09823]
BMULJ_01141: IclR family transcriptional regulator [K20329]
ribA (BMULJ_04557): GTP cyclohydrolase II [K01497; EC 3.5.4.25]
ribD (BMULJ_00796): diaminohydroxyphosphoribosylaminopyrimidine deaminase [K11752; EC 3.5.4.26, 1.1.1.193]
BMULJ_01630: RND efflux system outer membrane lipoprotein [K18139]
oprB (BMULJ_02570): RND efflux system outer membrane lipoprotein [K18139]
BMULJ_04148: RND efflux system outer membrane lipoprotein [K18139]
BMULJ_05644: RND efflux system outer membrane lipoprotein [K18139]
BMULJ_05262: peptide/nickel transport system substrate-binding protein [K15580]
BMULJ_05261: peptide/nickel transport system permease protein [K15581]
BMULJ_05260: peptide/nickel transport system permease protein [K15582]
BMULJ_05259: peptide/nickel transport system ATP-binding protein [K15583]
BMULJ_05258: peptide/nickel transport system ATP-binding protein [K10823]
BMULJ_04443: peptide/nickel transport system substrate-binding protein [K02035]
BMULJ_04449: peptide/nickel transport system permease protein [K02033]
BMULJ_04450: peptide/nickel transport system permease protein [K02034]
BMULJ_04451: peptide/nickel transport system ATP-binding protein [K02031]
yidC (BMULJ_00074): preprotein translocase YidC subunit [K03217]
BMULJ_04424: subtilisin-like serine protease [K14645; EC 3.4.21.-]
secE (BMULJ_03019): preprotein translocase SecE subunit [K03073]
secG (BMULJ_02237): preprotein translocase SecG subunit [K03075]
secY (BMULJ_02985): preprotein translocase SecY subunit [K03076]
yajC (BMULJ_00573): preprotein translocase YajC subunit [K03210]
secA (BMULJ_00411): preprotein translocase SecA subunit [K03070; EC 7.4.2.8]
ftsY (BMULJ_02763): signal recognition particle receptor [K03110]
secB (BMULJ_02806): preprotein translocase SecB subunit [K03071]
ffh (BMULJ_00444): signal recognition particle subunit SRP54 [K03106; EC 3.6.5.4]
BMULJ_05436: phospholipase C [K01114; EC 3.1.4.3]
plcC (BMULJ_01106): phospholipase C [K01114; EC 3.1.4.3]
plcC (BMULJ_00283): phospholipase C [K01114; EC 3.1.4.3]
plcC (BMULJ_04234): phospholipase C [K01114; EC 3.1.4.3]
plcC (BMULJ_05254): phospholipase C [K01114; EC 3.1.4.3]
